Protoporphyrin-IX biosynthesis in Desmospora activa DSM 45169

Class: Porphyrin-containing compound metabolism. Proteins placed by automatic annotation (unreviewed entries).

Sub-pathway: 5-aminolevulinate from L-glutamyl-tRNA(Glu)
Step 1 of 2: glutamyl-tRNA reductase (EC 1.2.1.70). Genes: hemA (C8J48_0819, A0A2T4Z8L9)
  (S)-4-amino-5-oxopentanoate + tRNA(Glu) + NADP(+) = L-glutamyl-tRNA(Glu) + NADPH + H(+) [RHEA:12344]
Step 2 of 2: glutamate-1-semialdehyde 2,1-aminomutase (EC 5.4.3.8). Genes: hemL (C8J48_2746, A0A2T4Z3G2), hemL (C8J48_0825, A0A2T4Z8R2)
  (S)-4-amino-5-oxopentanoate = 5-aminolevulinate [RHEA:14265]

Sub-pathway: coproporphyrinogen-III from 5-aminolevulinate
Step 1 of 4: porphobilinogen synthase (EC 4.2.1.24). Genes: C8J48_0823 (A0A2T4Z8L2)
  2 5-aminolevulinate = porphobilinogen + 2 H2O + H(+) [RHEA:24064]
Step 3 of 4: uroporphyrinogen-III synthase (EC 4.2.1.75). Genes: C8J48_0822 (A0A2T4Z8N2)
  hydroxymethylbilane = uroporphyrinogen III + H2O [RHEA:18965]
Step 4 of 4: uroporphyrinogen decarboxylase (EC 4.1.1.37). Genes: hemE (C8J48_1380, A0A2T4ZA75)
  uroporphyrinogen III + 4 H(+) = coproporphyrinogen III + 4 CO2 [RHEA:19865]
